A KEGG organism pathway
Organism: Microbacterium foliorum (Prokaryotes > Bacteria > Actinomycetota > Microbacterium)
Projected from a reference pathway through KEGG orthologs, so not all of it need apply to this organism.

[Reaction sequence 1]
1) Phosphoenolpyruvate + CO2 => Oxaloacetate. Orthophosphate + Oxaloacetate <=> H2O + Phosphoenolpyruvate + CO2 (R00345, EC 4.1.1.31). Catalysed by phosphoenolpyruvate carboxylase: DXT68_05225.
2) Oxaloacetate => (S)-Malate. (S)-Malate + NAD+ <=> Oxaloacetate + NADH + H+ (R00342, EC 1.1.1.37). Catalysed by malate dehydrogenase: DXT68_02615.

[Reaction sequence 2 (genes listed for only part of it)]
1) CO2 + D-Ribulose 1,5-bisphosphate => 3-Phospho-D-glycerate. Reaction R00024. No gene is listed for this step.
2) 3-Phospho-D-glycerate => 3-Phospho-D-glyceroyl phosphate. ATP + 3-Phospho-D-glycerate <=> ADP + 3-Phospho-D-glyceroyl phosphate (R01512, EC 2.7.2.3). Catalysed by phosphoglycerate kinase: pgk (DXT68_10235).
3) 3-Phospho-D-glyceroyl phosphate => D-Glyceraldehyde 3-phosphate. D-Glyceraldehyde 3-phosphate + Orthophosphate + NAD+ <=> 3-Phospho-D-glyceroyl phosphate + NADH + H+ (R01061, EC 1.2.1.12). Catalysed by glyceraldehyde 3-phosphate dehydrogenase (phosphorylating): DXT68_05090, gap (DXT68_10240).
4) D-Glyceraldehyde 3-phosphate <=> Glycerone phosphate (R01015, EC 5.3.1.1). Catalysed by triosephosphate isomerase (TIM): DXT68_10230.
5) D-Glyceraldehyde 3-phosphate + Glycerone phosphate => D-Fructose 1,6-bisphosphate. D-Fructose 1,6-bisphosphate <=> Glycerone phosphate + D-Glyceraldehyde 3-phosphate (R01068, EC 4.1.2.13). Catalysed by fructose-bisphosphate aldolase, class II: DXT68_00720, DXT68_05450, DXT68_04490.
6) D-Fructose 1,6-bisphosphate => D-Fructose 6-phosphate. D-Fructose 1,6-bisphosphate + H2O <=> D-Fructose 6-phosphate + Orthophosphate (R00762, EC 3.1.3.11). Catalysed by fructose-1,6-bisphosphatase II: glpX (DXT68_05455).
7) D-Fructose 6-phosphate + D-Glyceraldehyde 3-phosphate <=> D-Erythrose 4-phosphate + D-Xylulose 5-phosphate (R01067, EC 2.2.1.1). Catalysed by transketolase: DXT68_09585.
8) D-Erythrose 4-phosphate + Glycerone phosphate => Sedoheptulose 1,7-bisphosphate. Sedoheptulose 1,7-bisphosphate <=> Glycerone phosphate + D-Erythrose 4-phosphate (R01829, EC 4.1.2.13). Catalysed by fructose-bisphosphate aldolase, class II: DXT68_00720, DXT68_05450, DXT68_04490.
9) From the product of step 7: D-Erythrose 4-phosphate + D-Fructose 6-phosphate => Sedoheptulose 7-phosphate + D-Glyceraldehyde 3-phosphate. Sedoheptulose 7-phosphate + D-Glyceraldehyde 3-phosphate <=> D-Erythrose 4-phosphate + D-Fructose 6-phosphate (R08575, EC 2.2.1.2). Catalysed by transaldolase: tal (DXT68_09590), DXT68_15065.
10) From the product of step 8: Sedoheptulose 1,7-bisphosphate => Sedoheptulose 7-phosphate. Reaction R01845. No gene is listed for this step.
11) Sedoheptulose 7-phosphate + D-Glyceraldehyde 3-phosphate <=> D-Ribose 5-phosphate + D-Xylulose 5-phosphate (R01641, EC 2.2.1.1). Catalysed by transketolase: DXT68_09585.
12) D-Ribose 5-phosphate <=> D-Ribulose 5-phosphate (R01056, EC 5.3.1.6). Catalysed by ribose 5-phosphate isomerase B: DXT68_07900.
13) From the product of step 11: D-Xylulose 5-phosphate => D-Ribulose 5-phosphate. D-Ribulose 5-phosphate <=> D-Xylulose 5-phosphate (R01529, EC 5.1.3.1). Catalysed by ribulose-phosphate 3-epimerase: rpe (DXT68_08375).
14) D-Ribulose 5-phosphate => D-Ribulose 1,5-bisphosphate. Reaction R01523. No gene is listed for this step.

Name of this pathway: Carbon fixation in photosynthetic organisms - Microbacterium foliorum
KEGG pathway mfol00710
Class: Metabolism > Energy metabolism

[Modules complete in this genome]
- CAM (Crassulacean acid metabolism), dark (M00168)
